# Chromatin organisation > nucleosome remodeling > ISWI chromatin remodeling complexes > ISWI-CRA complex > component ARID5

Organism: Miscanthus sinensis
Source: MapMan bin assignment (PLAZA 5.0)

Genes assigned to this bin (5):
Misin03G178700 MisinT503400 Misin04G196900 Misin13G124600 Misin01G155500

Identifier: 12.4.2.3.2
Parent bin: Chromatin organisation > nucleosome remodeling > ISWI chromatin remodeling complexes > ISWI-CRA complex
